Fatty acid beta-oxidation in Streptomyces swartbergensis

Class: Lipid metabolism. Proteins placed by automatic annotation (unreviewed entries).

Member: 3-hydroxyacyl-CoA dehydrogenase (EC 1.1.1.35). Genes: CA983_40265 (A0A243R8Y0), CA983_24215 (A0A243RZT8)
  a (3S)-3-hydroxyacyl-CoA + NAD(+) = a 3-oxoacyl-CoA + NADH + H(+) [RHEA:22432]
